Organism: Beta vulgaris
Source: MapMan bin assignment (PLAZA 5.0)

Genes assigned to this bin (1):
- EL10Ac3g05643

MapMan bin: Cell cycle organisation > mitosis and meiosis > meiotic recombination > meiotic crossover > class I interference-sensitive crossover pathway > SHOC1-PTD heterodimer > endonuclease component SHOC1/ZIP2
Identifier: 13.3.5.5.1.4.2
Parent bin: Cell cycle organisation > mitosis and meiosis > meiotic recombination > meiotic crossover > class I interference-sensitive crossover pathway > SHOC1-PTD heterodimer
